Pathway: Fatty acid degradation - Takifugu rubripes (torafugu)
KEGG pathway tru00071
Organism: Takifugu rubripes (torafugu) (Eukaryotes > Animals > Fishes > other Teleostei)
Genes are placed on KEGG's reference pathway by orthology. The organism may not use every step.
Class: Metabolism > Lipid metabolism

beta-Oxidation (module M00087, complete in this genome):
1. Palmitoyl-CoA => trans-Hexadec-2-enoyl-CoA. Palmitoyl-CoA + FAD <=> trans-Hexadec-2-enoyl-CoA + FADH2 (R01279, EC 1.3.3.6, 1.3.8.7, 1.3.8.8, 1.3.8.9). Catalysed by acyl-CoA oxidase: acox1 (101072207), acox3 (101077705); acyl-CoA dehydrogenase: acadm (101068726); long-chain-acyl-CoA dehydrogenase: acadl (101075644); very long chain acyl-CoA dehydrogenase: acadvl (101069830).
2. trans-Hexadec-2-enoyl-CoA <=> (S)-3-Hydroxyhexadecanoyl-CoA. (S)-3-Hydroxyhexadecanoyl-CoA <=> trans-Hexadec-2-enoyl-CoA + H2O (R04738, EC 4.2.1.17). Catalysed by enoyl-CoA hydratase: echs1 (101064906); enoyl-CoA hydratase / 3-hydroxyacyl-CoA dehydrogenase / 3,2-trans-enoyl-CoA isomerase: ehhadh (101073728); enoyl-CoA hydratase / long-chain 3-hydroxyacyl-CoA dehydrogenase: hadhab (101073662).
3. (S)-3-Hydroxyhexadecanoyl-CoA <=> 3-Oxopalmitoyl-CoA. (S)-3-Hydroxyhexadecanoyl-CoA + NAD+ <=> 3-Oxopalmitoyl-CoA + NADH + H+ (R04737, EC 1.1.1.211, 1.1.1.35). Catalysed by 3-hydroxyacyl-CoA dehydrogenase: hadh (101064489); enoyl-CoA hydratase / 3-hydroxyacyl-CoA dehydrogenase / 3,2-trans-enoyl-CoA isomerase: ehhadh; enoyl-CoA hydratase / long-chain 3-hydroxyacyl-CoA dehydrogenase: hadhab.
4. 3-Oxopalmitoyl-CoA <=> Tetradecanoyl-CoA + Acetyl-CoA. Tetradecanoyl-CoA + Acetyl-CoA <=> CoA + 3-Oxopalmitoyl-CoA (R03991, EC 2.3.1.16). Catalysed by acetyl-CoA acyltransferase 2: acaa2 (101062577); acetyl-CoA acyltransferase: hadhb (101076593); acetyl-CoA acyltransferase 1: acaa1 (101063902).
5. Tetradecanoyl-CoA => trans-Tetradec-2-enoyl-CoA. Tetradecanoyl-CoA + FAD <=> trans-Tetradec-2-enoyl-CoA + FADH2 (R03990, EC 1.3.3.6, 1.3.8.7, 1.3.8.8, 1.3.8.9). Catalysed by acyl-CoA oxidase: acox1, acox3; acyl-CoA dehydrogenase: acadm; long-chain-acyl-CoA dehydrogenase: acadl; very long chain acyl-CoA dehydrogenase: acadvl.
6. trans-Tetradec-2-enoyl-CoA <=> (S)-3-Hydroxytetradecanoyl-CoA. (S)-3-Hydroxytetradecanoyl-CoA <=> trans-Tetradec-2-enoyl-CoA + H2O (R04740, EC 4.2.1.17). Catalysed by enoyl-CoA hydratase: echs1; enoyl-CoA hydratase / 3-hydroxyacyl-CoA dehydrogenase / 3,2-trans-enoyl-CoA isomerase: ehhadh; enoyl-CoA hydratase / long-chain 3-hydroxyacyl-CoA dehydrogenase: hadhab.
7. (S)-3-Hydroxytetradecanoyl-CoA <=> 3-Oxotetradecanoyl-CoA. (S)-3-Hydroxytetradecanoyl-CoA + NAD+ <=> 3-Oxotetradecanoyl-CoA + NADH (R04739, EC 1.1.1.211, 1.1.1.35). Catalysed by 3-hydroxyacyl-CoA dehydrogenase: hadh; enoyl-CoA hydratase / 3-hydroxyacyl-CoA dehydrogenase / 3,2-trans-enoyl-CoA isomerase: ehhadh; enoyl-CoA hydratase / long-chain 3-hydroxyacyl-CoA dehydrogenase: hadhab.
8. 3-Oxotetradecanoyl-CoA <=> Lauroyl-CoA + Acetyl-CoA. Lauroyl-CoA + Acetyl-CoA <=> CoA + 3-Oxotetradecanoyl-CoA (R03858, EC 2.3.1.16). Catalysed by acetyl-CoA acyltransferase 2: acaa2; acetyl-CoA acyltransferase: hadhb; acetyl-CoA acyltransferase 1: acaa1.
9. Lauroyl-CoA => 2-trans-Dodecenoyl-CoA. Lauroyl-CoA + FAD <=> 2-trans-Dodecenoyl-CoA + FADH2 (R03857, EC 1.3.3.6, 1.3.8.7, 1.3.8.8). Catalysed by acyl-CoA oxidase: acox1, acox3; acyl-CoA dehydrogenase: acadm; long-chain-acyl-CoA dehydrogenase: acadl.
10. 2-trans-Dodecenoyl-CoA <=> (S)-3-Hydroxydodecanoyl-CoA. (S)-3-Hydroxydodecanoyl-CoA <=> 2-trans-Dodecenoyl-CoA + H2O (R04170, EC 4.2.1.17). Catalysed by enoyl-CoA hydratase: echs1; enoyl-CoA hydratase / 3-hydroxyacyl-CoA dehydrogenase / 3,2-trans-enoyl-CoA isomerase: ehhadh; enoyl-CoA hydratase / long-chain 3-hydroxyacyl-CoA dehydrogenase: hadhab.
11. (S)-3-Hydroxydodecanoyl-CoA <=> 3-Oxododecanoyl-CoA. (S)-3-Hydroxydodecanoyl-CoA + NAD+ <=> 3-Oxododecanoyl-CoA + NADH + H+ (R04741, EC 1.1.1.211, 1.1.1.35). Catalysed by 3-hydroxyacyl-CoA dehydrogenase: hadh; enoyl-CoA hydratase / 3-hydroxyacyl-CoA dehydrogenase / 3,2-trans-enoyl-CoA isomerase: ehhadh; enoyl-CoA hydratase / long-chain 3-hydroxyacyl-CoA dehydrogenase: hadhab.
12. 3-Oxododecanoyl-CoA <=> Decanoyl-CoA + Acetyl-CoA. Decanoyl-CoA + Acetyl-CoA <=> CoA + 3-Oxododecanoyl-CoA (R04742, EC 2.3.1.16). Catalysed by acetyl-CoA acyltransferase 2: acaa2; acetyl-CoA acyltransferase: hadhb; acetyl-CoA acyltransferase 1: acaa1.
13. Decanoyl-CoA => trans-Dec-2-enoyl-CoA. Decanoyl-CoA + FAD <=> trans-Dec-2-enoyl-CoA + FADH2 (R04754, EC 1.3.3.6, 1.3.8.7, 1.3.8.8). Catalysed by acyl-CoA oxidase: acox1, acox3; acyl-CoA dehydrogenase: acadm; long-chain-acyl-CoA dehydrogenase: acadl.
14. trans-Dec-2-enoyl-CoA <=> (S)-Hydroxydecanoyl-CoA. (S)-Hydroxydecanoyl-CoA <=> trans-Dec-2-enoyl-CoA + H2O (R04744, EC 4.2.1.17). Catalysed by enoyl-CoA hydratase: echs1; enoyl-CoA hydratase / 3-hydroxyacyl-CoA dehydrogenase / 3,2-trans-enoyl-CoA isomerase: ehhadh; enoyl-CoA hydratase / long-chain 3-hydroxyacyl-CoA dehydrogenase: hadhab.
15. (S)-Hydroxydecanoyl-CoA <=> 3-Oxodecanoyl-CoA. (S)-Hydroxydecanoyl-CoA + NAD+ <=> 3-Oxodecanoyl-CoA + NADH + H+ (R04743, EC 1.1.1.211, 1.1.1.35). Catalysed by 3-hydroxyacyl-CoA dehydrogenase: hadh; enoyl-CoA hydratase / 3-hydroxyacyl-CoA dehydrogenase / 3,2-trans-enoyl-CoA isomerase: ehhadh; enoyl-CoA hydratase / long-chain 3-hydroxyacyl-CoA dehydrogenase: hadhab.
16. 3-Oxodecanoyl-CoA <=> Octanoyl-CoA + Acetyl-CoA. Octanoyl-CoA + Acetyl-CoA <=> CoA + 3-Oxodecanoyl-CoA (R03778, EC 2.3.1.16). Catalysed by acetyl-CoA acyltransferase 2: acaa2; acetyl-CoA acyltransferase: hadhb; acetyl-CoA acyltransferase 1: acaa1.
17. Octanoyl-CoA => trans-Oct-2-enoyl-CoA. Octanoyl-CoA + FAD <=> trans-Oct-2-enoyl-CoA + FADH2 (R03777, EC 1.3.3.6, 1.3.8.7, 1.3.8.8). Catalysed by acyl-CoA oxidase: acox1, acox3; acyl-CoA dehydrogenase: acadm; long-chain-acyl-CoA dehydrogenase: acadl.
18. trans-Oct-2-enoyl-CoA <=> (S)-3-Hydroxyoctanoyl-CoA. (S)-3-Hydroxyoctanoyl-CoA <=> trans-Oct-2-enoyl-CoA + H2O (R04746, EC 4.2.1.17). Catalysed by enoyl-CoA hydratase: echs1; enoyl-CoA hydratase / 3-hydroxyacyl-CoA dehydrogenase / 3,2-trans-enoyl-CoA isomerase: ehhadh; enoyl-CoA hydratase / long-chain 3-hydroxyacyl-CoA dehydrogenase: hadhab.
19. (S)-3-Hydroxyoctanoyl-CoA <=> 3-Oxooctanoyl-CoA. (S)-3-Hydroxyoctanoyl-CoA + NAD+ <=> 3-Oxooctanoyl-CoA + NADH + H+ (R04745, EC 1.1.1.211, 1.1.1.35). Catalysed by 3-hydroxyacyl-CoA dehydrogenase: hadh; enoyl-CoA hydratase / 3-hydroxyacyl-CoA dehydrogenase / 3,2-trans-enoyl-CoA isomerase: ehhadh; enoyl-CoA hydratase / long-chain 3-hydroxyacyl-CoA dehydrogenase: hadhab.
20. 3-Oxooctanoyl-CoA <=> Hexanoyl-CoA + Acetyl-CoA. Hexanoyl-CoA + Acetyl-CoA <=> CoA + 3-Oxooctanoyl-CoA (R04747, EC 2.3.1.16). Catalysed by acetyl-CoA acyltransferase 2: acaa2; acetyl-CoA acyltransferase: hadhb; acetyl-CoA acyltransferase 1: acaa1.
21. Hexanoyl-CoA => trans-Hex-2-enoyl-CoA. Hexanoyl-CoA + FAD <=> trans-Hex-2-enoyl-CoA + FADH2 (R04751, EC 1.3.3.6, 1.3.8.1, 1.3.8.5, 1.3.8.7, 1.3.8.8). Catalysed by acyl-CoA oxidase: acox1, acox3; butyryl-CoA dehydrogenase: acads (101071269); acyl-CoA dehydrogenase: acadm; long-chain-acyl-CoA dehydrogenase: acadl; short-chain 2-methylacyl-CoA dehydrogenase: acadsb (101075946).
22. trans-Hex-2-enoyl-CoA <=> (S)-Hydroxyhexanoyl-CoA. (S)-Hydroxyhexanoyl-CoA <=> trans-Hex-2-enoyl-CoA + H2O (R04749, EC 4.2.1.17). Catalysed by enoyl-CoA hydratase: echs1; enoyl-CoA hydratase / 3-hydroxyacyl-CoA dehydrogenase / 3,2-trans-enoyl-CoA isomerase: ehhadh; enoyl-CoA hydratase / long-chain 3-hydroxyacyl-CoA dehydrogenase: hadhab.
23. (S)-Hydroxyhexanoyl-CoA <=> 3-Oxohexanoyl-CoA. (S)-Hydroxyhexanoyl-CoA + NAD+ <=> 3-Oxohexanoyl-CoA + NADH + H+ (R04748, EC 1.1.1.211, 1.1.1.35). Catalysed by 3-hydroxyacyl-CoA dehydrogenase: hadh; enoyl-CoA hydratase / 3-hydroxyacyl-CoA dehydrogenase / 3,2-trans-enoyl-CoA isomerase: ehhadh; enoyl-CoA hydratase / long-chain 3-hydroxyacyl-CoA dehydrogenase: hadhab.
24. 3-Oxohexanoyl-CoA <=> Butanoyl-CoA + Acetyl-CoA. Acetyl-CoA + Butanoyl-CoA <=> CoA + 3-Oxohexanoyl-CoA (R01177, EC 2.3.1.16, 2.3.1.9). Catalysed by acetyl-CoA C-acetyltransferase: acat2 (101073392), acat1 (101073997); acetyl-CoA acyltransferase 2: acaa2; acetyl-CoA acyltransferase: hadhb; acetyl-CoA acyltransferase 1: acaa1.
25. Butanoyl-CoA => Crotonoyl-CoA. Butanoyl-CoA + FAD <=> FADH2 + Crotonoyl-CoA (R01175, EC 1.3.3.6, 1.3.8.1, 1.3.8.7). Catalysed by acyl-CoA oxidase: acox1, acox3; butyryl-CoA dehydrogenase: acads; acyl-CoA dehydrogenase: acadm; short-chain 2-methylacyl-CoA dehydrogenase: acadsb.
26. Crotonoyl-CoA <=> (S)-3-Hydroxybutanoyl-CoA. (S)-3-Hydroxybutanoyl-CoA <=> Crotonoyl-CoA + H2O (R03026, EC 4.2.1.17). Catalysed by enoyl-CoA hydratase: echs1; enoyl-CoA hydratase / 3-hydroxyacyl-CoA dehydrogenase / 3,2-trans-enoyl-CoA isomerase: ehhadh; enoyl-CoA hydratase / long-chain 3-hydroxyacyl-CoA dehydrogenase: hadhab.
27. (S)-3-Hydroxybutanoyl-CoA <=> Acetoacetyl-CoA. (S)-3-Hydroxybutanoyl-CoA + NAD+ <=> Acetoacetyl-CoA + NADH + H+ (R01975, EC 1.1.1.35). Catalysed by 3-hydroxyacyl-CoA dehydrogenase: hadh; enoyl-CoA hydratase / 3-hydroxyacyl-CoA dehydrogenase / 3,2-trans-enoyl-CoA isomerase: ehhadh.
28. Acetoacetyl-CoA <=> Acetyl-CoA. 2 Acetyl-CoA <=> CoA + Acetoacetyl-CoA (R00238, EC 2.3.1.16, 2.3.1.9). Catalysed by acetyl-CoA C-acetyltransferase: acat2, acat1; acetyl-CoA acyltransferase 2: acaa2; acetyl-CoA acyltransferase: hadhb; acetyl-CoA acyltransferase 1: acaa1.

Further reactions:
Hexadecanoic acid <=> Palmitoyl-CoA. ATP + Hexadecanoic acid + CoA <=> AMP + Palmitoyl-CoA + Diphosphate (R01280, EC 6.2.1.3). Catalysed by long-chain-fatty-acid---CoA ligase: acsl1a (101061833), acsl4a (101067175), acsl6 (101067794), acsl2 (101069792), 101070402, acsl5 (101070795), acsl3a (101076279), acsl3b (101079021); long-chain-fatty-acid---CoA ligase: acsbg2 (101070026), 101073255, 101073483.
L-Palmitoylcarnitine => Palmitoyl-CoA. Palmitoyl-CoA + L-Carnitine <=> CoA + L-Palmitoylcarnitine (R01923, EC 2.3.1.21). Catalysed by carnitine O-palmitoyltransferase 1, liver isoform: 101062601, cpt1a2b (101063127), cpt1ab (101067027), cpt1b (101072327); carnitine O-palmitoyltransferase 2: 101070259, cpt2 (101076236), 101076461, 115247131, 115247134, 115247234.
Glutaryl-CoA => Crotonoyl-CoA. Glutaryl-CoA + FAD <=> FADH2 + Crotonoyl-CoA + CO2 (R02487, EC 1.3.8.6). Catalysed by glutaryl-CoA dehydrogenase: gcdha (101066216).
cis,cis-3,6-Dodecadienoyl-CoA <=> trans,cis-Lauro-2,6-dienoyl-CoA (R04756, EC 5.3.3.8). Catalysed by enoyl-CoA hydratase / 3-hydroxyacyl-CoA dehydrogenase / 3,2-trans-enoyl-CoA isomerase: ehhadh; Delta3-Delta2-enoyl-CoA isomerase: eci1 (101064688); Delta3-Delta2-enoyl-CoA isomerase: eci2 (101071960).
Primary alcohol <=> Aldehyde. Primary alcohol + NAD+ <=> Aldehyde + NADH + H+ (R00623, EC 1.1.1.1). Catalysed by S-(hydroxymethyl)glutathione dehydrogenase / alcohol dehydrogenase: 101064925, 101069641, 101078894, 101080063, 115247850, 115247913, 115248527, 115248537.
Aldehyde <=> Fatty acid. Aldehyde + NAD+ + H2O <=> Fatty acid + NADH + H+ (R00631, EC 1.2.1.3). Catalysed by aldehyde dehydrogenase (NAD+): aldh3a2b (101064037), aldh16a1 (101064238), 101075052, 101075274, 101077479; aldehyde dehydrogenase family 9 member A1: aldh9a1b (101062653), 101068320; aldehyde dehydrogenase family 7 member A1: aldh7a1 (101066288).
Fatty acid => omega-Hydroxy fatty acid. Fatty acid + Oxygen + [Reduced NADPH---hemoprotein reductase] <=> omega-Hydroxy fatty acid + [Oxidized NADPH---hemoprotein reductase] + H2O (R01348, EC 1.14.14.80). Catalysed by long-chain fatty acid omega-monooxygenase: cyp2u1 (101074959).

Modules complete in this genome:
beta-Oxidation, acyl-CoA synthesis (M00086)
beta-Oxidation (M00087)
